Organism: Brachypodium distachyon
Source: MapMan bin assignment (PLAZA 5.0)

Genes assigned to this bin (2):
- LOC100836591 (beta-carotene 3-hydroxylase, chloroplastic)
- LOC100837035 (beta-carotene 3-hydroxylase, chloroplastic)

MapMan bin: Secondary metabolism > terpenoids > carotenoid biosynthesis > xanthophylls > carotenoid hydroxylase activities > carotenoid beta-ring hydroxylase (BCH)
Identifier: 9.1.6.2.1.1
Parent bin: Secondary metabolism > terpenoids > carotenoid biosynthesis > xanthophylls > carotenoid hydroxylase activities
